A KEGG organism pathway
Organism: Hoskinsella hominis (Prokaryotes > Bacteria > other Bacillota > Hoskinsella)
Projected from a reference pathway through KEGG orthologs, so not all of it need apply to this organism.

Genes:
dnaE (H9Q80_16530): DNA polymerase III subunit alpha [K02337; EC 2.7.7.7]
dnaN (H9Q80_06320): DNA polymerase III subunit beta [K02338; EC 2.7.7.7]
dnaB (H9Q80_01360): replicative DNA helicase [K02314; EC 5.6.2.3]
ssb (H9Q80_01385): single-stranded DNA-binding protein [K03111]
ssb (H9Q80_02170): single-stranded DNA-binding protein [K03111]
H9Q80_16195: single-stranded DNA-binding protein [K03111]
H9Q80_15895: ribonuclease HII [K03470; EC 3.1.26.4]
rnhC (H9Q80_15585): ribonuclease HIII [K03471; EC 3.1.26.4]
polA (H9Q80_15085): DNA polymerase I [K02335; EC 2.7.7.7]
ligA (H9Q80_12855): NAD-dependent DNA ligase LigA [K01972; EC 6.5.1.2]

Name of this pathway: DNA replication - Hoskinsella hominis
KEGG pathway ehn03030
Class: Genetic Information Processing > Replication and repair
